Organism: Mus musculus (translated from human by orthology)
Evidence: text mining, prediction, high-throughput screens or automatic expansion of pathway diagrams; not curated as such by hand

Text-mined or predicted regulation:
1. Transcription factors without a cited paper, each regulates transcription of [this gene product]: Cebpa, E2f1, Esr1, Foxa1, Foxp1, Gata3, Tfap2c, Znf263 [PAZAR, DoRothEA confidence D]; Chd2, E2f6, Ebf1, Egr1, Ep300, Pax5, Smc3, Spi1, Tbp, Tcf12, Usf1, Usf2, Wrnip1, Yy1, Zeb1 [ENCODE-distal]; Ctcf [ENCODE-distal, PAZAR, DoRothEA confidence D]

Target: Mmrn2
Identifier: A6H6E2
Protein name: Multimerin-2